Pentose phosphate pathway in Spirosoma endbachense

Class: Carbohydrate degradation. Proteins placed by automatic annotation (unreviewed entries).

Sub-pathway: D-glyceraldehyde 3-phosphate and beta-D-fructose 6-phosphate from D-ribose 5-phosphate and D-xylulose 5-phosphate (non-oxidative stage)
Step 2 of 3: transaldolase (EC 2.2.1.2). Genes: fsa (GJR95_20390, A0A6P1VZM0)
  D-sedoheptulose 7-phosphate + D-glyceraldehyde 3-phosphate = D-erythrose 4-phosphate + beta-D-fructose 6-phosphate [RHEA:17053]

Sub-pathway: D-ribulose 5-phosphate from D-glucose 6-phosphate (oxidative stage)
Step 1 of 3: glucose-6-phosphate dehydrogenase (NADP(+)) (EC 1.1.1.49); glucose-6-phosphate dehydrogenase [NAD(P)(+)] (EC 1.1.1.363). Genes: zwf (GJR95_08245, A0A6P1VSC8)
  D-glucose 6-phosphate + NADP(+) = 6-phospho-D-glucono-1,5-lactone + NADPH + H(+) [RHEA:15841]
Step 2 of 3: 6-phosphogluconolactonase (EC 3.1.1.31). Genes: pgl (GJR95_08240, A0A6P1VP26)
  6-phospho-D-glucono-1,5-lactone + H2O = 6-phospho-D-gluconate + H(+) [RHEA:12556]
Step 3 of 3: phosphogluconate dehydrogenase (NADP(+)-dependent, decarboxylating) (EC 1.1.1.44). Genes: gnd (GJR95_01125, A0A6P1VKC4)
  6-phospho-D-gluconate + NADP(+) = D-ribulose 5-phosphate + CO2 + NADPH [RHEA:10116]
